A KEGG organism pathway
Organism: Mesorhizobium ciceri biovar biserrulae (Prokaryotes > Bacteria > Alphaproteobacteria > Mesorhizobium)
The steps and any description are KEGG's general ones. This genome's genes are matched to them by orthology.

Reaction sequence 1
(1) Uracil <=> 5,6-Dihydrouracil. 5,6-Dihydrouracil + NAD+ <=> Uracil + NADH + H+ (R00977, EC 1.3.1.1). Catalysed by dihydropyrimidine dehydrogenase (NAD+) subunit PreT: Mesci_3085; dihydropyrimidine dehydrogenase (NAD+) subunit PreA: Mesci_3086.
(2) 5,6-Dihydrouracil <=> 3-Ureidopropionate. 5,6-Dihydrouracil + H2O <=> 3-Ureidopropionate (R02269, EC 3.5.2.2). Catalysed by dihydropyrimidinase: Mesci_3102.
(3) 3-Ureidopropionate <=> beta-Alanine. 3-Ureidopropionate + H2O <=> beta-Alanine + CO2 + Ammonia (R00905, EC 3.5.1.6). Catalysed by beta-ureidopropionase / N-carbamoyl-L-amino-acid hydrolase: Mesci_3101, Mesci_4695.
(4) New starting compound: Thymine => (R)-5,6-Dihydrothymine. (R)-5,6-Dihydrothymine + NAD+ <=> Thymine + NADH + H+ (R11026, EC 1.3.1.1). Catalysed by dihydropyrimidine dehydrogenase (NAD+) subunit PreT: Mesci_3085; dihydropyrimidine dehydrogenase (NAD+) subunit PreA: Mesci_3086.
(5) (R)-5,6-Dihydrothymine => (R)-3-Ureidoisobutyrate. (R)-5,6-Dihydrothymine + H2O <=> (R)-3-Ureidoisobutyrate (R03055, EC 3.5.2.2). Catalysed by dihydropyrimidinase: Mesci_3102.
(6) (R)-3-Ureidoisobutyrate => (R)-3-Amino-2-methylpropanoate. (R)-3-Ureidoisobutyrate + H2O <=> (R)-3-Amino-2-methylpropanoate + CO2 + Ammonia (R04666, EC 3.5.1.6). Catalysed by beta-ureidopropionase / N-carbamoyl-L-amino-acid hydrolase: Mesci_3101, Mesci_4695.

Further reactions
* Propenoyl-CoA <=> 3-Hydroxypropionyl-CoA. 3-Hydroxypropionyl-CoA <=> Propenoyl-CoA + H2O (R03045, EC 4.2.1.17). Catalysed by enoyl-CoA hydratase: Mesci_6037; 3-hydroxyacyl-CoA dehydrogenase / enoyl-CoA hydratase / 3-hydroxybutyryl-CoA epimerase: Mesci_6001.
* 3-Oxopropanoate => Acetyl-CoA. 3-Oxopropanoate + CoA + NAD+ <=> Acetyl-CoA + CO2 + NADH + H+ (R00705, EC 1.2.1.18, 1.2.1.27). Catalysed by malonate-semialdehyde dehydrogenase (acetylating) / methylmalonate-semialdehyde dehydrogenase: Mesci_1228.
* 3-Oxopropanoate => Acetyl-CoA. 3-Oxopropanoate + CoA + NADP+ <=> Acetyl-CoA + CO2 + NADPH + H+ (R00706, EC 1.2.1.18). Catalysed by malonate-semialdehyde dehydrogenase (acetylating) / methylmalonate-semialdehyde dehydrogenase: Mesci_1228.
* 3-Oxopropanoate <=> beta-Alanine. L-Alanine + 3-Oxopropanoate <=> Pyruvate + beta-Alanine (R00907, EC 2.6.1.18). Catalysed by beta-alanine--pyruvate transaminase: Mesci_3099.
* beta-Alanine <=> 3-Oxopropanoate. beta-Alanine + 2-Oxoglutarate <=> 3-Oxopropanoate + L-Glutamate (R00908, EC 2.6.1.19). Catalysed by 4-aminobutyrate aminotransferase: Mesci_0044.
* beta-Alanine => Pantothenate. ATP + (R)-Pantoate + beta-Alanine <=> AMP + Diphosphate + Pantothenate (R02473, EC 6.3.2.1). Catalysed by pantoate--beta-alanine ligase: Mesci_3551, Mesci_5574.
* 3-Aminopropanal => beta-Alanine. 3-Aminopropanal + NAD+ + H2O <=> beta-Alanine + NADH + H+ (R00904, EC 1.2.1.3). Catalysed by aldehyde dehydrogenase (NAD+): Mesci_0701, Mesci_2729, Mesci_5394, Mesci_5763.
* 4-Aminobutyraldehyde => 4-Aminobutanoate. 4-Aminobutyraldehyde + NAD+ + H2O <=> 4-Aminobutanoate + NADH + H+ (R02549, EC 1.2.1.19, 1.2.1.3). Catalysed by aldehyde dehydrogenase (NAD+): Mesci_0701, Mesci_2729, Mesci_5394, Mesci_5763; aminobutyraldehyde dehydrogenase: Mesci_0148.

Name of this pathway: beta-Alanine metabolism - Mesorhizobium ciceri biovar biserrulae
KEGG pathway mci00410
Class: Metabolism > Metabolism of other amino acids

Modules complete in this genome
* Pyrimidine degradation, uracil => beta-alanine, thymine => 3-aminoisobutanoate (M00046)
